RNA polymerase - Corynebacterium suranareeae
KEGG pathway csur03020
Organism: Corynebacterium suranareeae (Prokaryotes > Bacteria > Actinomycetota > Corynebacterium)
Derived from the reference map by orthology, which does not show that the pathway is active here.
Class: Genetic Information Processing > Transcription

Genes
rpoB (N24_0628): DNA-directed RNA polymerase subunit beta [K03043; EC 2.7.7.6]
rpoC (N24_0629): DNA-directed RNA polymerase subunit beta' [K03046; EC 2.7.7.6]
rpoA (N24_0702): DNA-directed RNA polymerase subunit alpha [K03040; EC 2.7.7.6]
rpoZ (N24_1687): DNA-directed RNA polymerase subunit omega [K03060; EC 2.7.7.6]
